Pathway: Integrated stress response (ISR) signaling pathway - Oncorhynchus gorbuscha (pink salmon)
KEGG pathway ogo04156
Organism: Oncorhynchus gorbuscha (pink salmon) (Eukaryotes > Animals > Fishes > other Teleostei)
Genes are placed on KEGG's reference pathway by orthology. The organism may not use every step.
Class: Cellular Processes > Cell growth and death

[Genes]
- 123990899: eukaryotic translation initiation factor 2 subunit 1 [K03237]
- 124002126: eukaryotic translation initiation factor 2 subunit 1-like isoform X1 [K03237]
- eif2s1a (124046664): eukaryotic translation initiation factor 2 subunit 1a [K03237]
- 124003214: eukaryotic translation initiation factor 2 subunit 2-like [K03238]
- 124008259: eukaryotic translation initiation factor 2 subunit 2-like [K03238]
- 124031751: eukaryotic translation initiation factor 2 subunit 2-like [K03238]
- 124000231: translation initiation factor eIF-2B subunit alpha-like [K03239]
- 124036320: translation initiation factor eIF-2B subunit alpha-like [K03239]
- eif2b5 (124009580): translation initiation factor eIF-2B subunit epsilon [K03240]
- eif2b3 (124041865): translation initiation factor eIF-2B subunit gamma [K03241]
- 123991291: eukaryotic translation initiation factor 2 subunit 3 [K03242]
- 124039527: eukaryotic translation initiation factor 2 subunit 3-like [K03242]
- 123990475: translation initiation factor eIF-2B subunit delta-like [K03680]
- 123995462: translation initiation factor eIF-2B subunit delta-like isoform X1 [K03680]
- 123990478: translation initiation factor eIF-2B subunit beta [K03754]
- 123995454: LOW QUALITY PROTEIN: translation initiation factor eIF-2B subunit beta-like [K03754]
- 124043974: 60 kDa heat shock protein, mitochondrial [K04077; EC 5.6.1.7]
- 123990600: heat shock protein HSP 90-beta-like [K04079]
- 123990968: heat shock protein HSP 90-alpha-like [K04079]
- 123990969: heat shock protein HSP 90-alpha 1-like [K04079]
- 123995310: heat shock protein HSP 90-alpha [K04079]
- 123995311: heat shock protein HSP 90-alpha 1 [K04079]
- 124019338: heat shock protein HSP 90-beta [K04079]
- atf4b (124000524): cyclic AMP-dependent transcription factor ATF-4 [K04374]
- atf4a (124002737): cyclic AMP-dependent transcription factor ATF-4 [K04374]
- ddit3 (124002566): DNA damage-inducible transcript 3 [K04452]
- 124019073: DNA damage-inducible transcript 3 [K04452]
- 123990935: serine/threonine-protein phosphatase PP1-beta catalytic subunit-like [K06269; EC 3.1.3.16]
- 123995345: serine/threonine-protein phosphatase PP1-beta catalytic subunit-like [K06269; EC 3.1.3.16]
- 123999459: serine/threonine-protein phosphatase alpha-2 isoform-like [K06269; EC 3.1.3.16]
- 124008535: serine/threonine-protein phosphatase PP1-beta catalytic subunit isoform X1 [K06269; EC 3.1.3.16]
- 124013950: serine/threonine-protein phosphatase PP1-beta catalytic subunit-like isoform X1 [K06269; EC 3.1.3.16]
- 124015411: serine/threonine-protein phosphatase alpha-2 isoform-like [K06269; EC 3.1.3.16]
- 124034415: serine/threonine-protein phosphatase PP1-gamma catalytic subunit A-like [K06269; EC 3.1.3.16]
- 124036188: serine/threonine-protein phosphatase PP1-gamma catalytic subunit A [K06269; EC 3.1.3.16]
- ppp1cab (124048508): protein phosphatase 1, catalytic subunit, alpha isozyme b [K06269; EC 3.1.3.16]
- mtor (124031850): serine/threonine-protein kinase mTOR isoform X1 [K07203; EC 2.7.11.1]
- 124003457: regulatory-associated protein of mTOR-like isoform X1 [K07204]
- 124015084: LOW QUALITY PROTEIN: regulatory-associated protein of mTOR-like [K07204]
- chac1 (123995434): glutathione-specific gamma-glutamylcyclotransferase 1 [K07232; EC 4.3.2.7]
- 124001383: glutathione-specific gamma-glutamylcyclotransferase [K07232; EC 4.3.2.7]
- 124026075: glutathione-specific gamma-glutamylcyclotransferase [K07232; EC 4.3.2.7]
- mlst8 (124040174): target of rapamycin complex subunit lst8 [K08266]
- 124041084: DNA damage-inducible transcript 4 protein-like [K08270]
- 124041085: DNA damage-inducible transcript 4 protein-like [K08270]
- 124041086: DNA damage-inducible transcript 4 protein-like [K08270]
- 124041132: DNA damage-inducible transcript 4 protein-like [K08270]
- 123998123: gamma-aminobutyric acid receptor-associated protein-like 1 [K08341]
- 123999940: gamma-aminobutyric acid receptor-associated protein-like 2 isoform X1 [K08341]
- 124004743: gamma-aminobutyric acid receptor-associated protein-like 1 [K08341]
- 124005478: gamma-aminobutyric acid receptor-associated protein [K08341]
- 124007834: gamma-aminobutyric acid receptor-associated protein-like [K08341]
- 124013543: gamma-aminobutyric acid receptor-associated protein-like [K08341]
- 124018499: gamma-aminobutyric acid receptor-associated protein-like 2 [K08341]
- lonp1 (123996570): lon protease homolog, mitochondrial [K08675; EC 3.4.21.53]
- eif2ak3 (124046837): eukaryotic translation initiation factor 2-alpha kinase 3 [K08860; EC 2.7.11.1]
- 123993955: activating transcription factor 5 [K09044]
- telo2 (124039955): telomere length regulation protein TEL2 homolog isoform X1 [K11137]
- 123998982: uncharacterized protein LOC123998982 isoform X1 [K16184]
- 124015293: uncharacterized protein LOC124015293 [K16184]
- eif2ak1 (124038563): eukaryotic translation initiation factor 2-alpha kinase 1 isoform X1 [K16194; EC 2.7.11.1]
- eif2ak2 (124048040): interferon-induced, double-stranded RNA-activated protein kinase isoform X1 [K16195; EC 2.7.11.1]
- 124001294: eIF-2-alpha kinase GCN2-like [K16196; EC 2.7.11.1]
- 124002955: protein phosphatase 1 regulatory subunit 15B-like [K17558]
- ppp1r15b (124029044): uncharacterized protein LOC124029044 [K17558]
- 124037556: uncharacterized protein LOC124037556 [K17558]
- 124039538: uncharacterized protein LOC124039538 isoform X1 [K17558]
- 124003904: tribbles homolog 2-like [K19518]
- 124030521: tribbles homolog 2-like [K19518]
- 124020723: DEP domain-containing mTOR-interacting protein-like [K20402]
- 124020724: DEP domain-containing mTOR-interacting protein-like [K20402]
- 124020987: DEP domain-containing mTOR-interacting protein-like [K20402]
- si:dkeyp-97e7.9 (124031476): DEP domain-containing mTOR-interacting protein isoform X1 [K20402]
- tti1 (124045855): TELO2-interacting protein 1 homolog [K20403]
- fgf21 (124047618): fibroblast growth factor 21 [K22429]
- 124005343: coiled-coil-helix-coiled-coil-helix domain-containing protein 2 [K22758]
- chchd10 (123989408): coiled-coil-helix-coiled-coil-helix domain-containing protein 10 [K22759]
- oma1 (124037820): metalloendopeptidase OMA1, mitochondrial isoform X1 [K23010; EC 3.4.24.-]
